Tetrahydrofolate interconversion in Schizophyllum amplum

Class: One-carbon metabolism. Proteins placed by automatic annotation (unreviewed entries).

Member: glycine hydroxymethyltransferase (EC 2.1.2.1). Genes: BD626DRAFT_514851 (A0A550BY70)
  (6R)-5,10-methylene-5,6,7,8-tetrahydrofolate + glycine + H2O = (6S)-5,6,7,8-tetrahydrofolate + L-serine [RHEA:15481]
Member: formate--tetrahydrofolate ligase (EC 6.3.4.3). Genes: BD626DRAFT_463592 (A0A550C1N6)
  (6S)-5,6,7,8-tetrahydrofolate + formate + ATP = (6R)-10-formyltetrahydrofolate + ADP + phosphate [RHEA:20221]
Other members. Genes: BD626DRAFT_508040 (A0A550C3J6), BD626DRAFT_220744 (A0A550CL75)
